3,4-dihydroxybenzoate biosynthesis in Morchella conica CCBAS932

Class: Aromatic compound metabolism. Proteins placed by automatic annotation (unreviewed entries).

Sub-pathway: 3,4-dihydroxybenzoate from 3-dehydroquinate
Step 1 of 2: 3-dehydroquinate dehydratase (EC 4.2.1.10). Genes: qutE (P167DRAFT_491751, A0A3N4KKK0)
  3-dehydroquinate = 3-dehydroshikimate + H2O [RHEA:21096]
